EMBL GEMs Sphingomonas hengshuiensis WHSC 8: Cofactor and Prosthetic Group Biosynthesis
Organism: Sphingomonas hengshuiensis WHSC 8
124 reactions and 103 genes.
The model file names no subsystems; reactions are grouped by the subsystem or pathway that their identifiers have in BiGG, VMH, KEGG or MetaCyc, so a group may be only a fragment of its pathway.

reaction | equation | compartment | EC | gene rule | PMID
ADCS: 4-amino-4-deoxychorismate synthase | Chorismate + L-Glutamine => 4-amino-4-deoxychorismate + L-Glutamate | cytosol | 2.6.1.85 | WP_044334532.1 | -
ADCL: 4-aminobenzoate synthase | 4-amino-4-deoxychorismate => 4-Aminobenzoate + H+ + Pyruvate | cytosol | 4.1.3.38 | WP_044331006.1 or WP_044334532.1 | -
DHPS2: Dihydropteroate synthase | 4-Aminobenzoate + 6-hydroxymethyl-dihydropterin pyrophosphate => Dihydropteroate + Diphosphate | cytosol | 2.5.1.15 | WP_044330132.1 | -
DHFS: Dihydrofolate synthase | ATP + Dihydropteroate + L-Glutamate => ADP + 7,8-Dihydrofolate + H+ + Phosphate | cytosol | 6.3.2.17 | WP_077228503.1 | -
DHFR: Dihydrofolate reductase | 7,8-Dihydrofolate + H+ + NADPH <=> NADP+ + 5,6,7,8-Tetrahydrofolate | cytosol | 1.5.1.3 | WP_044334032.1 | -
DXPS: 1-deoxy-D-xylulose 5-phosphate synthase | Glyceraldehyde 3-phosphate + H+ + Pyruvate => CO2 + 1-deoxy-D-xylulose 5-phosphate | cytosol | 2.2.1.7 | WP_044332559.1 | -
DXPRIi: 1-deoxy-D-xylulose reductoisomerase | 1-deoxy-D-xylulose 5-phosphate + H+ + NADPH => 2-C-methyl-D-erythritol 4-phosphate + NADP+ | cytosol | 1.1.1.267 | WP_044331333.1 | -
MEPCT: 2-C-methyl-D-erythritol 4-phosphate cytidylyltransferase | 2-C-methyl-D-erythritol 4-phosphate + CTP + H+ => 4-(cytidine 5'-diphospho)-2-C-methyl-D-erythritol + Diphosphate | cytosol | 2.7.7.60 | WP_044331388.1 | -
CDPMEK: 4-(cytidine 5'-diphospho)-2-C-methyl-D-erythritol kinase | 4-(cytidine 5'-diphospho)-2-C-methyl-D-erythritol + ATP => 2-phospho-4-(cytidine 5'-diphospho)-2-C-methyl-D-erythritol + ADP + H+ | cytosol | 2.7.1.148 | WP_044331054.1 | -
MECDPS: 2-C-methyl-D-erythritol 2,4-cyclodiphosphate synthase | 2-phospho-4-(cytidine 5'-diphospho)-2-C-methyl-D-erythritol => 2-C-methyl-D-erythritol 2,4-cyclodiphosphate + CMP | cytosol | 4.6.1.12 | WP_044331388.1 | -
MECDPDH2: 2C-methyl-D-erythritol 2,4 cyclodiphosphate dehydratase | 2-C-methyl-D-erythritol 2,4-cyclodiphosphate + NADH => 1-hydroxy-2-methyl-2-(E)-butenyl 4-diphosphate + H2O + NAD+ | cytosol | - | WP_044333688.1 | -
DMPPS: 1-hydroxy-2-methyl-2-(E)-butenyl 4-diphosphate reductase (dmpp) | H+ + 1-hydroxy-2-methyl-2-(E)-butenyl 4-diphosphate + NADH => Dimethylallyl diphosphate + H2O + NAD+ | cytosol | 1.17.1.2 | WP_044330247.1 or WP_044330312.1 or WP_044336866.1 | -
DMATT: Dimethylallyltranstransferase | Dimethylallyl diphosphate + Isopentenyl diphosphate => Geranyl diphosphate + Diphosphate | cytosol | 2.5.1.1 | WP_044330624.1 or WP_044334059.1 or WP_077228656.1 | -
GRTT: Geranyltranstransferase | Geranyl diphosphate + Isopentenyl diphosphate => Farnesyl diphosphate + Diphosphate | cytosol | 2.5.1.10 | WP_044334059.1 or WP_044336710.1 or WP_077228656.1 | -
HEMEOS: Heme O synthase | Farnesyl diphosphate + H2O + Protoheme => Heme O + Diphosphate | cytosol | 2.5.1.- | WP_044333794.1 | -
OCTDPS: Octaprenyl pyrophosphate synthase | Farnesyl diphosphate + 5 Isopentenyl diphosphate => All-trans-Octaprenyl diphosphate + 5 Diphosphate | cytosol | 2.5.1.90 | WP_044334059.1 | -
DHNAOT4: 1,4-dihydroxy-2-naphthoate octaprenyltransferase | 1,4-Dihydroxy-2-naphthoate + H+ + All-trans-Octaprenyl diphosphate => 2-Demethylmenaquinol 8 + CO2 + Diphosphate | cytosol | 2.5.1.74 | - | -
AMMQLT8: S-adenosylmethione:2-demthylmenaquinole methyltransferase (menaquinone 8) | 2-Demethylmenaquinol 8 + S-Adenosyl-L-methionine => S-Adenosyl-L-homocysteine + H+ + Menaquinol 8 | cytosol | 2.1.1.163 | WP_044332844.1 | -
UDCPDPS: Undecaprenyl diphosphate synthase | Farnesyl diphosphate + 8 Isopentenyl diphosphate => 8 Diphosphate + Undecaprenyl diphosphate | cytosol | 2.5.1, 2.5.1.31, 2.5.1. | WP_044331331.1 | -
IPDPS: 1-hydroxy-2-methyl-2-(E)-butenyl 4-diphosphate reductase (ipdp) | H+ + 1-hydroxy-2-methyl-2-(E)-butenyl 4-diphosphate + NADH => H2O + Isopentenyl diphosphate + NAD+ | cytosol | 1.17.1.2 | WP_044330247.1 or WP_044330312.1 or WP_044336866.1 | -
THZPSN: Thiazole phosphate synthesis | ATP + L-Cysteine + 1-deoxy-D-xylulose 5-phosphate + L-Tyrosine => 4-Methyl-5-(2-phosphoethyl)-thiazole + L-Alanine + AMP + CO2 + H+ + H2O + Diphosphate + 4-Hydroxy-benzyl alcohol | cytosol | - | WP_044335527.1 | -
TMPPP: Thiamine-phosphate diphosphorylase | 2-Methyl-4-amino-5-hydroxymethylpyrimidine diphosphate + 4-Methyl-5-(2-phosphoethyl)-thiazole + H+ => Diphosphate + Thiamin monophosphate | cytosol | 2.5.1.3 | WP_044330125.1 or WP_044334618.1 | -
TMPK: Thiamine-phosphate kinase | ATP + Thiamin monophosphate => ADP + Thiamine diphosphate | cytosol | 2.7.4.16 | WP_044335527.1 | -
ALATA_L2: Alanine transaminase | L-Alanine + Pyridoxal 5'-phosphate => Pyridoxamine 5'-phosphate + Pyruvate | cytosol | - | - | -
PYAM5PO: Pyridoxamine 5'-phosphate oxidase | H2O + O2 + Pyridoxamine 5'-phosphate => Hydrogen peroxide + Ammonium + Pyridoxal 5'-phosphate | cytosol | 1.4.3.5 | WP_044334122.1 | -
THZPSN3: Thiazole phosphate synthesis | ATP + Dehydroglycine + 1-deoxy-D-xylulose 5-phosphate + H+ + IscS with bound sulfur + NADPH => 4-Methyl-5-(2-phosphoethyl)-thiazole + AMP + CO2 + 2 H2O + IscS sulfur acceptor protein + NADP+ + Diphosphate | cytosol | - | - | -
ICYSDS: ISC Cysteine desulfuration | L-Cysteine + IscS sulfur acceptor protein => L-Alanine + IscS with bound sulfur | cytosol | - | WP_044331851.1 or WP_044333047.1 | -
I2FE2SR: ISC [2Fe-2S] regeneration | [2Fe-1S] desulfurated iron-sulfur cluster + IscS with bound sulfur + IscU scaffold protein => 4 H+ + IscS sulfur acceptor protein + IscU with bound [2Fe-2S] cluster | cytosol | - | (WP_044331851.1 and WP_044333049.1) or (WP_044333047.1 and WP_044333049.1) | -
I2FE2SS2: ISC [2Fe-2S] Synthesis II | FADH2 + 2 Fe2+ + 2 IscS with bound sulfur + IscU with bound [2Fe-2S] cluster => FAD + 6 H+ + 2 IscS sulfur acceptor protein + IscU with two bound [2Fe-2S] clusters | cytosol | - | (WP_044331851.1 and WP_044333049.1) or (WP_044333047.1 and WP_044333049.1) | -
I4FE4SR: ISC [4Fe-4S] Reduction | FADH2 + 2 H+ + IscU with two bound [2Fe-2S] clusters => FAD + IscU with bound [4Fe-4S] cluster | cytosol | - | (WP_044331851.1 and WP_044333049.1) or (WP_044333047.1 and WP_044333049.1) | -
I4FE4ST: ISC [4Fe-4S] Transfer | 4 H+ + IscU with bound [4Fe-4S] cluster => [4Fe-4S] iron-sulfur cluster + IscU scaffold protein | cytosol | - | (WP_044331851.1 and WP_044333049.1) or (WP_044333047.1 and WP_044333049.1) | -
LIPOS: Lipoate synthase | [4Fe-4S] iron-sulfur cluster + 2 S-Adenosyl-L-methionine + H+ + NAD+ + Octanoate (protein bound) => [2Fe-2S] iron-sulfur cluster + 2 5'-Deoxyadenosine + 2 Fe2+ + Lipoate (protein bound) + 2 L-Methionine + NADH | cytosol | - | WP_044331383.1 | -
BTS5: Biotin synthase | [2Fe-2S] iron-sulfur cluster + S-Adenosyl-L-methionine + Dethiobiotin => [2Fe-1S] desulfurated iron-sulfur cluster + Biotin + 5'-Deoxyadenosine + H+ + L-Methionine | cytosol | - | WP_044331628.1 | -
S2FE2SR: SUF [2Fe-2S] regeneration | [2Fe-1S] desulfurated iron-sulfur cluster + ATP + H2O + SufBCD scaffold complex + SufSE with bound sulfur => ADP + 5 H+ + Phosphate + SufBCD with bound [2Fe-2S] cluster + SufSE sulfur acceptor complex | cytosol | - | WP_044329901.1 and WP_044329913.1 and WP_044331835.1 and WP_044335637.1 and WP_077228382.1 | -
S2FE2ST: SUF [2Fe-2S] Transfer | 4 H+ + SufBCD with bound [2Fe-2S] cluster => [2Fe-2S] iron-sulfur cluster + SufBCD scaffold complex | cytosol | - | WP_044329893.1 and WP_044329901.1 and WP_044329913.1 and WP_044335637.1 | -
SCYSDS: SUF Cysteine desulfuration | L-Cysteine + SufSE sulfur acceptor complex => L-Alanine + SufSE with bound sulfur | cytosol | - | WP_044331835.1 and WP_077228382.1 | -
BTS3r: Biotin synthase | Dethiobiotin + 2 Sulfur <=> Biotin + Hydrogen sulfide | cytosol | 2.8.1.6 | - | -
5DOAN: 5'-deoxyadenosine nuclosidase | 5'-Deoxyadenosine + H2O => 5'-deoxyribose + Adenine | cytosol | - | - | -
FCLT: Ferrochelatase | Fe2+ + Protoporphyrin => 2 H+ + Protoheme | cytosol | 4.99.1.1 | WP_044335154.1 | -
SHCHF: Sirohydrochlorin ferrochelatase | Fe2+ + Sirohydrochlorin => 3 H+ + Siroheme | cytosol | 4.99.1.4 | WP_044336098.1 | -
I2FE2ST: ISC [2Fe-2S] Transfer | 4 H+ + IscU with bound [2Fe-2S] cluster => [2Fe-2S] iron-sulfur cluster + IscU scaffold protein | cytosol | - | (WP_044331851.1 and WP_044333049.1) or (WP_044333047.1 and WP_044333049.1) | -
MOADSUx: MoaD sulfuration (nadh, assumed) | IscS with bound sulfur + MoaD Protein with bound AMP + NADH => AMP + IscS sulfur acceptor protein + MoaD Protein with thiocarboxylate + NAD+ | cytosol | - | - | -
MPTS: Molybdopterin synthase | Cyclic pyranopterin monophosphate + Cu2+ + 2 MoaD Protein with thiocarboxylate => 5 H+ + 2 MoaD Protein with carboxylate + Molybdopterin | cytosol | - | WP_044332972.1 and WP_044332974.1 | -
MPTSS: Molybdopterin synthase sulfurylase | ATP + H+ + MoaD Protein with carboxylate => MoaD Protein with bound AMP + Diphosphate | cytosol | - | WP_044332851.1 | -
MPTAT: Molybdopterin adenylyltransferase | ATP + H+ + Molybdopterin => Adenylated molybdopterin + Diphosphate | cytosol | 2.7.7.75 | WP_044331049.1 | -
BMOCOS: Bis-molybdenum cofactor synthase | Molybdenum cofactor + Adenylated molybdopterin => AMP + Bis-molybdenum cofactor + Cu2+ | cytosol | - | WP_044331442.1 or WP_044331638.1 | -
BMOGDS1: Bis-molybdopterin guanine dinucleotide synthase (single GDP) | Bis-molybdenum cofactor + GTP + H+ => Bis-molybdopterin mono-guanine dinucleotide + Diphosphate | cytosol | - | WP_077228516.1 | -
BMOGDS2: Bis-molybdopterin guanine dinucleotide synthase | Bis-molybdopterin mono-guanine dinucleotide + GTP + H+ => Bis-molybdopterin guanine dinucleotide + Diphosphate | cytosol | - | WP_077228516.1 | -
MOCOS: Molybdenum cofactor synthase | 2 H+ + Molybdate + Adenylated molybdopterin => AMP + Cu2+ + H2O + Molybdenum cofactor | cytosol | - | WP_044331442.1 or WP_044331638.1 | -
GLUCYS: Gamma-glutamylcysteine synthetase | ATP + L-Cysteine + L-Glutamate => ADP + Gamma-L-Glutamyl-L-cysteine + H+ + Phosphate | cytosol | 6.3.2.2 | - | -
GTHS: Glutathione synthetase | ATP + Gamma-L-Glutamyl-L-cysteine + Glycine => ADP + Reduced glutathione + H+ + Phosphate | cytosol | 6.3.2.3 | WP_044332453.1 | -
FALGTHLs: Formaldehyde glutathione ligase (spontaneous) | Formaldehyde + Reduced glutathione <=> Hydroxymethylglutathione | cytosol | 4.4.1.22 | none (spontaneous) | -
FALDH2: Formaldehyde dehydrogenase | Hydroxymethylglutathione + NAD+ <=> S-Formylglutathione + H+ + NADH | cytosol | 1.1.1, 1.1.1.284 | WP_044335073.1 | -
SFGTHi: S-Formylglutathione hydralase | S-Formylglutathione + H2O => Formate + Reduced glutathione + H+ | cytosol | 3.1.2.12 | WP_044335069.1 or WP_052507834.1 | -
GTHOr: Glutathione oxidoreductase | Oxidized glutathione + H+ + NADPH <=> 2 Reduced glutathione + NADP+ | cytosol | 1.8.1.7 | WP_044330119.1 | -
GLUTRS: Glutamyl-tRNA synthetase | ATP + L-Glutamate + TRNA (Glu) => AMP + L-Glutamyl-tRNA(Glu) + Diphosphate | cytosol | 6.1.1.24 | WP_044331641.1 or WP_044334510.1 | -
GLUTRR: Glutamyl-tRNA reductase | L-Glutamyl-tRNA(Glu) + H+ + NADPH => L-Glutamate 1-semialdehyde + NADP+ + TRNA (Glu) | cytosol | 1.2.1.70 | - | -
G1SAT: Glutamate-1-semialdehyde aminotransferase | L-Glutamate 1-semialdehyde <=> 5-Amino-4-oxopentanoate | cytosol | 5.4.3.8 | - | -
PPBNGS: Porphobilinogen synthase | 2 5-Amino-4-oxopentanoate => H+ + 2 H2O + Porphobilinogen | cytosol | 4.2.1.24 | WP_044331190.1 | -
HMBS: Hydroxymethylbilane synthase | H2O + 4 Porphobilinogen => Hydroxymethylbilane + 4 Ammonium | cytosol | 4.3.1.8 | WP_044334664.1 | -
UPP3S: Uroporphyrinogen-III synthase | Hydroxymethylbilane => H2O + Uroporphyrinogen III | cytosol | 4.2.1.75 | WP_044336098.1 | -
UPP3MT: Uroporphyrinogen methyltransferase | 2 S-Adenosyl-L-methionine + Uroporphyrinogen III => 2 S-Adenosyl-L-homocysteine + Dihydrosirohydrochlorin + H+ | cytosol | 2.1.1.107 | WP_044336098.1 | -
SHCHD2: Sirohydrochlorin dehydrogenase (NAD) | Dihydrosirohydrochlorin + NAD+ => H+ + NADH + Sirohydrochlorin | cytosol | 1.3.1.76 | WP_044336098.1 | -
UPPDC1: Uroporphyrinogen decarboxylase (uroporphyrinogen III) | 4 H+ + Uroporphyrinogen III => 4 CO2 + Coproporphyrinogen III | cytosol | 4.1.1.37 | WP_044336691.1 | -
CPPPGO: Coproporphyrinogen oxidase (O2 required) | Coproporphyrinogen III + 2 H+ + O2 => 2 CO2 + 2 H2O + Protoporphyrinogen IX | cytosol | 1.3.3.3 | WP_044330202.1 | -
PPPGO: Protoporphyrinogen oxidase (aerobic) | 1.5 O2 + Protoporphyrinogen IX => 3 H2O + Protoporphyrin | cytosol | 1.3.3.4 | WP_044334478.1 or WP_044334589.1 | -
CPPPGO2: Oxygen Independent coproporphyrinogen-III oxidase | 2 S-Adenosyl-L-methionine + Coproporphyrinogen III => 2 CO2 + 2 5'-Deoxyadenosine + 2 L-Methionine + Protoporphyrinogen IX | cytosol | 1.3.99.22 | WP_044335257.1 or WP_044336448.1 | -
OHPBAT: O-Phospho-4-hydroxy-L-threonine:2-oxoglutarate aminotransferase | L-Glutamate + 2-Oxo-3-hydroxy-4-phosphobutanoate <=> 2-Oxoglutarate + O-Phospho-4-hydroxy-L-threonine | cytosol | 2.6.1.52 | - | -
4HTHRS: 4-Hydroxy-L-threonine synthase | H2O + O-Phospho-4-hydroxy-L-threonine => 4-Hydroxy-L-threonine + Phosphate | cytosol | 4.2.3.1 | WP_044333803.1 | -
AMMQT8_2: S-adenosylmethione:2-demethylmenaquinone methyltransferase | 2-Demethylmenaquinone 8 + S-Adenosyl-L-methionine => S-Adenosyl-L-homocysteine + H+ + Menaquinone 8 | cytosol | - | WP_044332844.1 | -
ASPO4: L-aspartate oxidase | L-Aspartate + Menaquinone 8 => H+ + Iminoaspartate + Menaquinol 8 | cytosol | - | WP_044336697.1 | -
QULNS: Quinolinate synthase | Dihydroxyacetone phosphate + Iminoaspartate => 2 H2O + Phosphate + Quinolinate | cytosol | 2.5.1.72 | WP_044330416.1 | -
NNDPR: Nicotinate-nucleotide diphosphorylase (carboxylating) | 2 H+ + 5-Phospho-alpha-D-ribose 1-diphosphate + Quinolinate => CO2 + Nicotinate D-ribonucleotide + Diphosphate | cytosol | 2.4.2.19 | WP_044330417.1 | -
AMPMS: 4-amino-2-methyl-5-phosphomethylpyrimidine synthetase | 5-amino-1-(5-phospho-D-ribosyl)imidazole + H2O => 4-Amino-2-methyl-5-phosphomethylpyrimidine + 2 Formate + 4 H+ | cytosol | - | WP_044334698.1 | -
PMPK: Phosphomethylpyrimidine kinase | 4-Amino-2-methyl-5-phosphomethylpyrimidine + ATP => 2-Methyl-4-amino-5-hydroxymethylpyrimidine diphosphate + ADP | cytosol | 2.7.4.7 | WP_044330125.1 | -
AMPMS2: 4-amino-2-methyl-5-phosphomethylpyrimidine synthetase | 5-amino-1-(5-phospho-D-ribosyl)imidazole + H2O + NAD+ => 4-Amino-2-methyl-5-phosphomethylpyrimidine + 2 Formate + 3 H+ + NADH | cytosol | - | WP_044334698.1 | -
ASPO3: L-aspartate oxidase | L-Aspartate + Ubiquinone-8 => H+ + Iminoaspartate + Ubiquinol-8 | cytosol | - | WP_044336697.1 | -
ASPO5: L-aspartate oxidase | L-Aspartate + Fumarate => H+ + Iminoaspartate + Succinate | cytosol | 1.5.99 | WP_044336697.1 | -
ASPO6: L-aspartate oxidase | L-Aspartate + O2 => H+ + Hydrogen peroxide + Iminoaspartate | cytosol | 1.4.3.16 | WP_044336697.1 | -
BTS2: Biotin synthase (ala-L producing) | L-Cysteine + Dethiobiotin => L-Alanine + Biotin + 2 H+ | cytosol | - | WP_044331628.1 | -
BTS4: Biotin synthase | S-Adenosyl-L-methionine + Dethiobiotin + Sulfur => Biotin + 5'-Deoxyadenosine + H+ + L-Methionine | cytosol | 2.8.1.6 | WP_044331628.1 | -
CPMPS: Cyclic pyranopterin monophosphate synthase | GTP + H2O => Cyclic pyranopterin monophosphate + Diphosphate | cytosol | 4.1.99.18 | (WP_044331655.1 and WP_044331911.1) or (WP_044331911.1 and WP_044335344.1) | -
DB4PS: 3,4-Dihydroxy-2-butanone-4-phosphate synthase | D-Ribulose 5-phosphate => 3,4-dihydroxy-2-butanone 4-phosphate + Formate + H+ | cytosol | 4.1.99.12 | WP_044330690.1 or WP_044334503.1 or WP_077228717.1 | -
RBFSa: Riboflavin synthase | 4-(1-D-Ribitylamino)-5-aminouracil + 3,4-dihydroxy-2-butanone 4-phosphate => 6,7-Dimethyl-8-(1-D-ribityl)lumazine + 2 H2O + Phosphate | cytosol | 2.5.1.78 | WP_044334501.1 | -
RBFSb: Riboflavin synthase | 2 6,7-Dimethyl-8-(1-D-ribityl)lumazine => 4-(1-D-Ribitylamino)-5-aminouracil + Riboflavin | cytosol | 2.5.1.9 | WP_044334501.1 | -
RBFK: Riboflavin kinase | ATP + Riboflavin => ADP + FMN + H+ | cytosol | 2.7.1.26 | WP_044330110.1 or WP_044334622.1 | -
FMNAT: FMN adenylyltransferase | ATP + FMN + H+ => FAD + Diphosphate | cytosol | 2.7.7.2 | WP_044330110.1 | -
FMNRx: FMN reductase | FMN + H+ + NADH => Reduced FMN + NAD+ | cytosol | 1.5.1.42 | WP_044334497.1 | -
E4PD: Erythrose 4-phosphate dehydrogenase | D-Erythrose 4-phosphate + H2O + NAD+ <=> 4-Phospho-D-erythronate + 2 H+ + NADH | cytosol | 1.2.1.72 | WP_044331717.1 | -
PERD: Erythronate 4-phosphate (4per) dehydrogenase | 4-Phospho-D-erythronate + NAD+ <=> H+ + NADH + 2-Oxo-3-hydroxy-4-phosphobutanoate | cytosol | 1.1.1.290 | - | -
GDPDPK: GDP diphosphokinase | ATP + GDP => AMP + H+ + Guanosine 3',5'-bis(diphosphate) | cytosol | 2.7.6.5 | WP_044333756.1 | -
PPGPPDP: Guanosine-3',5'-bis(diphosphate) 3'-diphosphatase | H2O + Guanosine 3',5'-bis(diphosphate) => GDP + Diphosphate | cytosol | 3.1.7.2 | WP_044333756.1 | -
GTPCI: GTP cyclohydrolase I | GTP + H2O => 2-Amino-4-hydroxy-6-(erythro-1,2,3-trihydroxypropyl)dihydropteridine triphosphate + Formate + H+ | cytosol | 3.5.4.16 | WP_044332395.1 or WP_044334877.1 | -
DNTPPA: Dihydroneopterin triphosphate pyrophosphatase | 2-Amino-4-hydroxy-6-(erythro-1,2,3-trihydroxypropyl)dihydropteridine triphosphate + H2O => Dihydroneopterin monophosphate + H+ + Diphosphate | cytosol | 3.6.1.67 | WP_044331202.1 or WP_044331621.1 or WP_044334636.1 or WP_077228594.1 | -
DNMPPA: Dihydroneopterin monophosphate dephosphorylase | Dihydroneopterin monophosphate + H2O => Dihydroneopterin + Phosphate | cytosol | 3.6.1.- | WP_044329982.1 or WP_044331202.1 or WP_044331621.1 or WP_044334636.1 | -
DHNPA2r: Dihydroneopterin aldolase reversible | Dihydroneopterin <=> 6-hydroxymethyl dihydropterin + Glycolaldehyde | cytosol | 4.1.2.25 | WP_044335256.1 | -
HPPK2: 6-hydroxymethyl-dihydropterin pyrophosphokinase | 6-hydroxymethyl dihydropterin + ATP => 6-hydroxymethyl-dihydropterin pyrophosphate + AMP + H+ | cytosol | 2.7.6.3 | WP_052508143.1 | -
GTPCII2: GTP cyclohydrolase II (25drapp) | GTP + 3 H2O => 2,5-Diamino-6-(ribosylamino)-4-(3H)-pyrimidinone 5'-phosphate + Formate + 2 H+ + Diphosphate | cytosol | 3.5.4.25 | WP_044334503.1 or WP_077228717.1 | -
DHPPDA2: Diaminohydroxyphosphoribosylaminopryrimidine deaminase (25drapp) | 2,5-Diamino-6-(ribosylamino)-4-(3H)-pyrimidinone 5'-phosphate + H+ + H2O => 5-Amino-6-(5'-phosphoribosylamino)uracil + Ammonium | cytosol | 3.5.4.26 | WP_044336681.1 | -
APRAUR: 5-amino-6-(5-phosphoribosylamino)uracil reductase | 5-Amino-6-(5'-phosphoribosylamino)uracil + H+ + NADPH => 5-Amino-6-(5'-phosphoribitylamino)uracil + NADP+ | cytosol | 1.1.1.193 | WP_044336681.1 | -
PMDPHT: Pyrimidine phosphatase | 5-Amino-6-(5'-phosphoribitylamino)uracil + H2O => 4-(1-D-Ribitylamino)-5-aminouracil + Phosphate | cytosol | 3.1.3.- | - | -
GTPDPK: GTP diphosphokinase | ATP + GTP => AMP + Guanosine 3'-diphosphate 5'-triphosphate + H+ | cytosol | 2.7.6.5 | WP_044333756.1 | -
GDPTPDP: Guanosine 3'-diphosphate 5'-triphosphate 3'-diphosphatase | Guanosine 3'-diphosphate 5'-triphosphate + H2O => GTP + Diphosphate | cytosol | 3.1.7.2 | WP_044333756.1 | -
HMPK1: Hydroxymethylpyrimidine kinase (ATP) | 4-Amino-5-hydroxymethyl-2-methylpyrimidine + ATP => 4-Amino-2-methyl-5-phosphomethylpyrimidine + ADP + H+ | cytosol | 2.7.1.49 | WP_044330125.1 | -
LIPOCT: Lipoyl(octanoyl) transferase | H+ + Octanoyl-ACP (n-C8:0ACP) => Acyl carrier protein + Octanoate (protein bound) | cytosol | - | WP_044335708.1 | -
MOHMT: 3-methyl-2-oxobutanoate hydroxymethyltransferase | 3-Methyl-2-oxobutanoate + H2O + 5,10-Methylenetetrahydrofolate => 2-Dehydropantoate + 5,6,7,8-Tetrahydrofolate | cytosol | 2.1.2.11 | WP_044333179.1 | -
DPR: 2-dehydropantoate 2-reductase | 2-Dehydropantoate + H+ + NADPH => NADP+ + (R)-Pantoate | cytosol | 1.1.1.169 | WP_044332076.1 or WP_044335000.1 | -
PANTS: Pantothenate synthase | Beta-Alanine + ATP + (R)-Pantoate => AMP + H+ + (R)-Pantothenate + Diphosphate | cytosol | 6.3.2.1 | WP_044335058.1 | -
PNTK: Pantothenate kinase | ATP + (R)-Pantothenate => D-4'-Phosphopantothenate + ADP + H+ | cytosol | 2.7.1.33 | WP_044331677.1 | -
PPNCL2: Phosphopantothenate-cysteine ligase | D-4'-Phosphopantothenate + CTP + L-Cysteine => N-((R)-4-Phosphopantothenoyl)-L-cysteine + CMP + H+ + Diphosphate | cytosol | 6.3.2.5 | WP_044332848.1 | -
PPCDC: Phosphopantothenoylcysteine decarboxylase | N-((R)-4-Phosphopantothenoyl)-L-cysteine + H+ => CO2 + Pantetheine 4'-phosphate | cytosol | 4.1.1.36 | WP_044332848.1 | -
PTPATi: Pantetheine-phosphate adenylyltransferase | ATP + H+ + Pantetheine 4'-phosphate => Dephospho-CoA + Diphosphate | cytosol | 2.7.7.3 | WP_044333599.1 | -
DPCOAK: Dephospho-CoA kinase | ATP + Dephospho-CoA => ADP + CoA + H+ | cytosol | 2.7.1.24 | WP_044334581.1 | -
NADDP: NAD diphosphatase | H2O + NAD+ => AMP + 2 H+ + NMN | cytosol | 3.6.1.9 | WP_044334040.1 or WP_044335464.1 | -
NMNAT: Nicotinamide-nucleotide adenylyltransferase | ATP + H+ + NMN => NAD+ + Diphosphate | cytosol | 2.7.7.18 | WP_044336153.1 | -
NADK: NAD kinase | ATP + NAD+ => ADP + H+ + NADP+ | cytosol | 2.7.1.23 | WP_044331656.1 | -
NADN: NAD nucleosidase | H2O + NAD+ => ADPribose + H+ + Nicotinamide | cytosol | 3.5.1.- | - | -
NNAM: Nicotinamidase | H2O + Nicotinamide => Nicotinate + Ammonium | cytosol | 3.5.1.19 | WP_044330828.1 | -
NPHS: Naphthoate synthase | O-Succinylbenzoyl-CoA => CoA + 1,4-Dihydroxy-2-naphthoate | cytosol | 4.1.3.36 | WP_044330663.1 | -
PYDXK: Pyridoxal kinase | ATP + Pyridoxal => ADP + H+ + Pyridoxal 5'-phosphate | cytosol | 2.7.1.35 | - | -
PYDXNK: Pyridoxine kinase | ATP + Pyridoxine => ADP + H+ + Pyridoxine 5'-phosphate | cytosol | 2.7.1.35 | - | -
PDX5POi: Pyridoxine 5'-phosphate oxidase | O2 + Pyridoxine 5'-phosphate => Hydrogen peroxide + Pyridoxal 5'-phosphate | cytosol | 1.4.3.5 | WP_044334122.1 | -
RNMK: Ribosylnicotinamide kinase | ATP + N Ribosylnicotinamide C11H15N2O5 => ADP + H+ + NMN | cytosol | 2.7.1.22 | WP_044330705.1 or WP_044336153.1 | -
TYRL: Tyrosine lyase | S-Adenosyl-L-methionine + NADPH + L-Tyrosine => P-Cresol + 5'-Deoxyadenosine + Dehydroglycine + H+ + L-Methionine + NADP+ | cytosol | 4.1.99.19 | WP_077228627.1 | -